Terpenoid backbone biosynthesis - Permianibacter aggregans
KEGG pathway pagr00900
Organism: Permianibacter aggregans (Prokaryotes > Bacteria > other Gammaproteobacteria > Permianibacter)
Projected from a reference pathway through KEGG orthologs, so not all of it need apply to this organism.
Class: Metabolism > Metabolism of terpenoids and polyketides

Terpenoids, also known as isoprenoids, are a large class of natural products consisting of isoprene (C5) units. There are two biosynthetic pathways, the mevalonate pathway and the non-mevalonate pathway or the MEP/DOXP pathway, for the terpenoid building blocks: isopentenyl diphosphate (IPP) and dimethylallyl diphosphate (DMAPP). The action of prenyltransferases then generates higher-order building blocks: geranyl diphosphate (GPP), farsenyl diphosphate (FPP), and geranylgeranyl diphosphate (GGPP), which are the precursors of monoterpenoids (C10), sesquiterpenoids (C15), and diterpenoids (C20), respectively. Condensation of these building blocks gives rise to the precursors of sterols (C30) and carotenoids (C40). The MEP/DOXP pathway is absent in higher animals and fungi, but in green plants the MEP/DOXP and mevalonate pathways co-exist in separate cellular compartments. The MEP/DOXP pathway, operating in the plastids, is responsible for the formation of essential oil monoterpenes and linalyl acetate, some sesquiterpenes, diterpenes, and carotenoids and phytol. The mevalonate pathway, operating in the cytosol, gives rise to triterpenes, sterols, and most sesquiterpenes.

C5 isoprenoid biosynthesis, non-mevalonate pathway (module M00096, partly present):
1. D-Glyceraldehyde 3-phosphate + Pyruvate <=> 1-Deoxy-D-xylulose 5-phosphate. Pyruvate + D-Glyceraldehyde 3-phosphate <=> 1-Deoxy-D-xylulose 5-phosphate + CO2 (R05636, EC 2.2.1.7). Catalysed by 1-deoxy-D-xylulose-5-phosphate synthase: E2H98_05235.
2. 1-Deoxy-D-xylulose 5-phosphate => 2-C-Methyl-D-erythritol 4-phosphate. 2-C-Methyl-D-erythritol 4-phosphate + NADP+ <=> 1-Deoxy-D-xylulose 5-phosphate + NADPH + H+ (R05688, EC 1.1.1.267). Catalysed by 1-deoxy-D-xylulose-5-phosphate reductoisomerase: E2H98_03285.
3. 2-C-Methyl-D-erythritol 4-phosphate => 4-(Cytidine 5'-diphospho)-2-C-methyl-D-erythritol. 2-C-Methyl-D-erythritol 4-phosphate + CTP <=> 4-(Cytidine 5'-diphospho)-2-C-methyl-D-erythritol + Diphosphate (R05633, EC 2.7.7.60). Catalysed by 2-C-methyl-D-erythritol 4-phosphate cytidylyltransferase: E2H98_03720.
4. 4-(Cytidine 5'-diphospho)-2-C-methyl-D-erythritol => 2-Phospho-4-(cytidine 5'-diphospho)-2-C-methyl-D-erythritol. 4-(Cytidine 5'-diphospho)-2-C-methyl-D-erythritol + ATP <=> 2-Phospho-4-(cytidine 5'-diphospho)-2-C-methyl-D-erythritol + ADP (R05634, EC 2.7.1.148). Catalysed by 4-diphosphocytidyl-2-C-methyl-D-erythritol kinase: ispE (E2H98_14120).
5. 2-Phospho-4-(cytidine 5'-diphospho)-2-C-methyl-D-erythritol => 2-C-Methyl-D-erythritol 2,4-cyclodiphosphate. 2-Phospho-4-(cytidine 5'-diphospho)-2-C-methyl-D-erythritol <=> 2-C-Methyl-D-erythritol 2,4-cyclodiphosphate + CMP (R05637, EC 4.6.1.12). Catalysed by 2-C-methyl-D-erythritol 2,4-cyclodiphosphate synthase: ispF (E2H98_03715).
6. 2-C-Methyl-D-erythritol 2,4-cyclodiphosphate => 1-Hydroxy-2-methyl-2-butenyl 4-diphosphate. 2-C-Methyl-D-erythritol 2,4-cyclodiphosphate + 2 Reduced ferredoxin <=> 1-Hydroxy-2-methyl-2-butenyl 4-diphosphate + H2O + 2 Oxidized ferredoxin (R08689, EC 1.17.7.1). Catalysed by (E)-4-hydroxy-3-methylbut-2-enyl-diphosphate synthase: ispG (E2H98_16055). Alternatively: 1-Hydroxy-2-methyl-2-butenyl 4-diphosphate + H2O + Oxidized flavodoxin <=> 2-C-Methyl-D-erythritol 2,4-cyclodiphosphate + Reduced flavodoxin (R10859, EC 1.17.7.3). Catalysed by (E)-4-hydroxy-3-methylbut-2-enyl-diphosphate synthase: ispG.
7. 1-Hydroxy-2-methyl-2-butenyl 4-diphosphate => Isopentenyl diphosphate. 1-Hydroxy-2-methyl-2-butenyl 4-diphosphate + 2 Reduced ferredoxin + 2 H+ <=> Isopentenyl diphosphate + 2 Oxidized ferredoxin + H2O (R05884, EC 1.17.7.4). Catalysed by 4-hydroxy-3-methylbut-2-en-1-yl diphosphate reductase: ispH (E2H98_02420).
8. Isopentenyl diphosphate <=> Dimethylallyl diphosphate. Reaction R01123. No gene is listed for this step.

C10-C20 isoprenoid biosynthesis, bacteria (module M00364, partly present):
1. Dimethylallyl diphosphate + Isopentenyl diphosphate => Geranyl diphosphate. Dimethylallyl diphosphate + Isopentenyl diphosphate <=> Diphosphate + Geranyl diphosphate (R01658, EC 2.5.1.1). Catalysed by farnesyl diphosphate synthase: E2H98_05230.
2. Geranyl diphosphate + Isopentenyl diphosphate => trans,trans-Farnesyl diphosphate. Geranyl diphosphate + Isopentenyl diphosphate <=> Diphosphate + trans,trans-Farnesyl diphosphate (R02003, EC 2.5.1.10). Catalysed by farnesyl diphosphate synthase: E2H98_05230.
3. trans,trans-Farnesyl diphosphate + Isopentenyl diphosphate => Geranylgeranyl diphosphate. Reaction R02061. No gene is listed for this step.

Further reactions:
  Acetyl-CoA <=> Acetoacetyl-CoA. 2 Acetyl-CoA <=> CoA + Acetoacetyl-CoA (R00238, EC 2.3.1.9). Catalysed by acetyl-CoA C-acetyltransferase: E2H98_18820.
  trans-Anhydromevalonate 5-phosphate => Isopentenyl phosphate. trans-Anhydromevalonate 5-phosphate <=> Isopentenyl phosphate + CO2 (R12895, EC 4.1.1.126). Catalysed by flavin prenyltransferase: E2H98_14580.
  1-Hydroxy-2-methyl-2-butenyl 4-diphosphate => Dimethylallyl diphosphate. Dimethylallyl diphosphate + 2 Oxidized ferredoxin + H2O <=> 1-Hydroxy-2-methyl-2-butenyl 4-diphosphate + 2 Reduced ferredoxin + 2 H+ (R08210, EC 1.17.7.4). Catalysed by 4-hydroxy-3-methylbut-2-en-1-yl diphosphate reductase: ispH.
  trans,trans-Farnesyl diphosphate => di-trans,poly-cis-Undecaprenyl diphosphate. trans,trans-Farnesyl diphosphate + 8 Isopentenyl diphosphate <=> di-trans,poly-cis-Undecaprenyl diphosphate + 8 Diphosphate (R06447, EC 2.5.1.31). Catalysed by undecaprenyl diphosphate synthase: uppS (E2H98_03295).
  trans,trans-Farnesyl diphosphate => all-trans-Octaprenyl diphosphate. trans,trans-Farnesyl diphosphate + 5 Isopentenyl diphosphate <=> all-trans-Octaprenyl diphosphate + 5 Diphosphate (R09248, EC 2.5.1.90). Catalysed by octaprenyl-diphosphate synthase: ispB (E2H98_02470).
